Prephenate biosynthesis in Kribbella jejuensis

Class: Metabolic intermediate biosynthesis. Proteins placed by automatic annotation (unreviewed entries).

Other members. Genes: FB475_5037 (A0A542E9Z2)
